Riboflavin metabolism in Prevotella copri 2 (metagenomic species pangenome msp_0224)
Subsystem of Gut microbiome atlas model msp_0224, a genome-scale metabolic model of Prevotella copri 2 (metagenomic species pangenome msp_0224). It holds 11 reactions.
The model file names no subsystems; reactions are grouped by the subsystem or pathway that their identifiers have in BiGG, VMH, KEGG or MetaCyc, so a group may be only a fragment of its pathway.

1. GTP 7,8-8,9-dihydrolase (pyrophosphate-forming), EC 3.5.4.25
   3 H2O + GTP => PPi + Formate + H+ + 2,5-Diamino-6-(5'-phosphoribosylamino)-4-pyrimidineone  (cytosol)

2. 2,5-Diamino-6-hydroxy-4-(5-phosphoribosylamino)-pyrimidine, EC 3.5.4.26
   H2O + H+ + 2,5-Diamino-6-(5'-phosphoribosylamino)-4-pyrimidineone => NH3 + 5-Amino-6--5-phosphoribosylaminouracil  (cytosol)

3. 5-amino-6-(5-phosphoribitylamino)uracil:NADP+ 1'-oxidoreductase, EC 1.1.1.193
   NADPH + H+ + 5-Amino-6--5-phosphoribosylaminouracil => NADP + 5-Amino-6--5-phosphoribitylaminouracil  (cytosol)

4. pyrimidine phosphatase, EC 3.1.3.-
   H2O + 5-Amino-6--5-phosphoribitylaminouracil => Phosphate + H+ + 4--1-D-Ribitylamino-5-aminouracil  (cytosol)

5. 6,7-Dimethyl-8-(1-D-ribityl)lumazine:6,7-dimethyl-8-(1-D-ribityl), EC 2.5.1.9
   4--1-D-Ribitylamino-5-aminouracil + 3-4-dihydroxy-2-butanone4-phosphate <=> 2 H2O + Phosphate + H+ + 6-7-Dimethyl-8--1-D-ribityllumazine  (cytosol)

6. 6,7-Dimethyl-8-(1-D-ribityl)lumazine:6,7-dimethyl-8-(1-D-ribityl), EC 2.5.1.9
   2 6-7-Dimethyl-8--1-D-ribityllumazine => Riboflavin + 4--1-D-Ribitylamino-5-aminouracil  (cytosol)

7. ATP:riboflavin 5'-phosphotransferase, EC 2.7.1.26
   ATP + Riboflavin => ADP + FMN  (cytosol)

8. FAD nucleotidohydrolase, EC 3.6.1.9, 3.6.1.18
   AMP + FMN => H2O + FAD  (cytosol)

9. ATP:FMN adenylyltransferase, EC 2.7.7.2
   ATP + FMN => PPi + FAD  (cytosol)

10. Riboflavin-5-phosphate phosphohydrolase (acid optimum), EC 3.1.3.2
   H2O + FMN => Phosphate + H+ + Riboflavin  (cytosol)

11. 3,4-Dihydroxy-2-butanone 4-phosphate synthase, EC 4.1.99.12
   D-Ribulose5-phosphate => Formate + H+ + 3-4-dihydroxy-2-butanone4-phosphate  (cytosol)